# Cell division > cytokinesis > preprophase microtubule organization > microtubule orientation-stabilizing factor

Organism: Marchantia polymorpha
Source: MapMan bin assignment (MapMan store resource 538)

Genes assigned to this bin (1):
- mapoly0099s0021

Identifier: 13.4.1.5
Parent bin: Cell division > cytokinesis > preprophase microtubule organization
